# Ribosome biogenesis in eukaryotes - Podarcis raffonei (Aeolian wall lizard)
KEGG pathway praf03008
Organism: Podarcis raffonei (Aeolian wall lizard) (Eukaryotes > Animals > Reptiles > Squamata)
Projected from a reference pathway through KEGG orthologs, so not all of it need apply to this organism.
Class: Genetic Information Processing > Translation

Ribosomes are the cellular factories responsible for making proteins. In eukaryotes, ribosome biogenesis involves the production and correct assembly of four rRNAs and about 80 ribosomal proteins. It requires hundreds of factors not present in the mature particle. In the absence of these proteins, ribosome biogenesis is stalled and cell growth is terminated even under optimal growth conditions. The primary pre-rRNA transcript is assembled into the 90S pre-ribosome, which contains both 40S and 60S assembly factors. Within this complex, the pre-rRNA is cleaved. pre-60S ribosomes are subjected to several sequential processing steps in the nucleoplasm involving numerous assembly intermediates before it is exported to the cytoplasm and matured into the 60S ribosomal subunit. The pre-40S ribosome is matured to the small ribosomal subunit in the cytoplasm by cleavage.

Genes:
  POP1 (128417202): ribonuclease P/MRP protein subunit POP1 [K01164; EC 3.1.26.5]
  128402242: 18S ribosomal RNA [K01979]
  128402247: 18S ribosomal RNA [K01979]
  128402249: 18S ribosomal RNA [K01979]
  128402252: 18S ribosomal RNA [K01979]
  128402253: 18S ribosomal RNA [K01979]
  128402218: large subunit 5.8S ribosomal RNA [K01986]
  CSNK2A1 (128416625): casein kinase II subunit alpha [K03097; EC 2.7.11.1]
  128416959: casein kinase II subunit alpha-like [K03097; EC 2.7.11.1]
  CSNK2A2 (128419065): casein kinase II subunit alpha' isoform X1 [K03097; EC 2.7.11.1]
  128419824: casein kinase II subunit alpha'-like [K03097; EC 2.7.11.1]
  128420331: casein kinase II subunit alpha'-like [K03097; EC 2.7.11.1]
  128420332: casein kinase II subunit alpha'-like [K03097; EC 2.7.11.1]
  128420333: casein kinase II subunit alpha'-like [K03097; EC 2.7.11.1]
  128420334: casein kinase II subunit alpha'-like [K03097; EC 2.7.11.1]
  CSNK2B (128409135): casein kinase II subunit beta [K03115]
  EIF6 (128416282): translation initiation factor 6 [K03264]
  POP5 (128404511): ribonuclease P/MRP protein subunit POP5 [K03537; EC 3.1.26.5]
  POP4 (128419501): ribonuclease P protein subunit POP4 [K03538; EC 3.1.26.5]
  RPP30 (128414033): ribonuclease P/MRP protein subunit RPP1 [K03539; EC 3.1.26.5]
  DROSHA (128417867): ribonuclease III [K03685; EC 3.1.26.3]
  GTPBP4 (128424171): nucleolar GTP-binding protein [K06943]
  RIOK1 (128417795): serine\/threonine-protein kinase RIO1 [K07178; EC 2.7.11.1]
  RIOK2 (128423343): serine\/threonine-protein kinase RIO2 isoform X1 [K07179; EC 2.7.11.1]
  NMD3 (128414725): 60S ribosomal export protein NMD3 [K07562]
  RAN (128403863): GTP-binding nuclear protein Ran [K07936]
  RCL1 (128404989): RNA 3'-terminal phosphate cyclase-like protein [K11108]
  GAR1 (128421258): H/ACA ribonucleoprotein complex subunit 1 [K11128]
  NHP2 (128408092): H/ACA ribonucleoprotein complex subunit 2 [K11129]
  NOP10 (128399763): H/ACA ribonucleoprotein complex subunit 3 [K11130]
  DKC1 (128406439): H/ACA ribonucleoprotein complex subunit 4 [K11131; EC 5.4.99.-]
  NOB1 (128419313): RNA-binding protein NOB1 [K11883]
  XRN1 (128414614): 5'-3' exoribonuclease 1 [K12618; EC 3.1.13.-]
  XRN2 (128418073): 5'-3' exoribonuclease 2 [K12619; EC 3.1.13.-]
  SNU13 (128422496): U4/U6 small nuclear ribonucleoprotein SNU13 [K12845]
  REXO2 (128402751): oligoribonuclease [K13288; EC 3.1.-.-]
  NXF1 (128403301): nuclear RNA export factor [K14284]
  NXT2 (128407031): NTF2-related export protein 1/2 [K14285]
  128408351: NTF2-related export protein 1/2 [K14285]
  XPO1 (128411388): exportin-1 [K14290]
  NAT10 (128413806): N-acetyltransferase 10 [K14521; EC 2.3.1.-]
  RPP38 (128423944): ribonucleases P/MRP protein subunit RPP38 [K14523; EC 3.1.26.5]
  RPP25 (128420944): ribonucleases P/MRP protein subunit RPP25 [K14525; EC 3.1.26.5]
  RPP25L (128423494): ribonucleases P/MRP protein subunit RPP25 [K14525; EC 3.1.26.5]
  POP7 (128399590): ribonuclease P/MRP protein subunit RPP20 [K14527; EC 3.1.26.5]
  RPP40 (128417808): ribonucleases P/MRP protein subunit RPP40 [K14530; EC 3.1.26.5]
  EFL1 (128401919): ribosome assembly protein 1 [K14536; EC 3.6.5.-]
  GNL2 (128418955): nuclear GTP-binding protein [K14537]
  GNL3L (128405145): nuclear GTP-binding protein [K14538]
  GNL3 (128408212): nuclear GTP-binding protein [K14538]
  LSG1 (128414925): large subunit GTPase 1 [K14539; EC 3.6.1.-]
  NOL6 (128423612): U3 small nucleolar RNA-associated protein 22 [K14544]
  RRP7A (128422766): ribosomal RNA-processing protein 7 [K14545]
  WDR43 (128411030): U3 small nucleolar RNA-associated protein 5 [K14546]
  UTP4 (128419335): U3 small nucleolar RNA-associated protein 4 [K14548]
  UTP15 (128423271): U3 small nucleolar RNA-associated protein 15 [K14549]
  HEATR1 (128410847): U3 small nucleolar RNA-associated protein 10 [K14550]
  WDR75 (128398949): NET1-associated nuclear protein 1 (U3 small nucleolar RNA-associated protein 17) [K14552]
  UTP18 (128407387): U3 small nucleolar RNA-associated protein 18 [K14553]
  WDR36 (128423169): U3 small nucleolar RNA-associated protein 21 [K14554]
  TBL3 (128401986): U3 small nucleolar RNA-associated protein 13 [K14555]
  WDR3 (128405429): U3 small nucleolar RNA-associated protein 12 [K14556]
  UTP6 (128407156): U3 small nucleolar RNA-associated protein 6 [K14557]
  PWP2 (128413068): periodic tryptophan protein 2 [K14558]
  MPHOSPH10 (128401444): U3 small nucleolar RNA-associated protein MPP10 [K14559]
  IMP3 (128415306): U3 small nucleolar ribonucleoprotein protein IMP3 [K14560]
  IMP4 (128405440): U3 small nucleolar ribonucleoprotein protein IMP4 [K14561]
  TCOF1 (128407962): Treacher Collins syndrome protein [K14562]
  FBL (128418594): rRNA 2'-O-methyltransferase fibrillarin [K14563; EC 2.1.1.-]
  NOP56 (128420598): nucleolar protein 56 [K14564]
  NOP58 (128400230): nucleolar protein 58 [K14565]
  FCF1 (128409156): U3 small nucleolar RNA-associated protein 24 [K14566]
  128405965: U3 small nucleolar RNA-associated protein 14 homolog A-like [K14567]
  EMG1 (128404601): rRNA small subunit pseudouridine methyltransferase Nep1 [K14568; EC 2.1.1.260]
  BMS1 (128413772): ribosome biogenesis protein BMS1 [K14569]
  REXO5 (128402160): RNA exonuclease [K14570; EC 3.1.-.-]
  128405458: RNA exonuclease [K14570; EC 3.1.-.-]
  REXO1 (128405688): RNA exonuclease [K14570; EC 3.1.-.-]
  NVL (128411077): ribosome biogenesis ATPase [K14571]
  MDN1 (128410350): midasin [K14572]
  RBM28 (128422194): nucleolar protein 4 [K14573]
  SBDS (128403119): ribosome maturation protein SDO1 [K14574]
  AFG2A (128421137): ATPase family gene 2 protein homolog A [K14575]
  AK6 (128423732): adenylate kinase isoenzyme 6 [K18532; EC 2.7.4.3]
